S-adenosyl-L-methionine biosynthesis in Ruminococcus bovis

Class: Amino-acid biosynthesis. Proteins placed by automatic annotation (unreviewed entries).

Sub-pathway: S-adenosyl-L-methionine from L-methionine
Step 1 of 1: methionine adenosyltransferase (EC 2.5.1.6). Genes: metK (E5Z56_02800, A0A4P8XTN8)
  L-methionine + ATP + H2O = S-adenosyl-L-methionine + phosphate + diphosphate [RHEA:21080]
